Multi-process regulation > Programmed Cell Death (PCD) system > CPR5-CKI signalling pathway
Musa acuminata, MapMan bin assignment (PLAZA 5.0)

Identifier: 27.2.9
Parent bin: Multi-process regulation > Programmed Cell Death (PCD) system
Child terms with annotated genes: Multi-process regulation > Programmed Cell Death (PCD) system > CPR5-CKI signalling pathway > regulatory nucleoporin (CPR5) (2)

Multi-process regulation > Programmed Cell Death (PCD) system > CPR5-CKI signalling pathway > regulatory nucleoporin (CPR5) (2):
Ma03_g07120, Ma05_g05560
